Non-phosphorylated Entner-Doudoroff pathway in Actinopolymorpha singaporensis DSM 22024

Genome GCF_900104745.1 (Actinomycetota); 9 of 11 orthologous groups present.

- Gdh, Glucose 1-dehydrogenase (COG1063; EC 1.1.1.47): BLU27_RS01140 (WP_092649737.1, 349 aa), BLU27_RS01330 (WP_092649798.1, 347 aa), BLU27_RS01930 (WP_092649990.1, 349 aa), BLU27_RS02170 (WP_092650065.1, 346 aa), BLU27_RS02925 (WP_092650324.1, 409 aa), BLU27_RS02960 (WP_172804852.1, 362 aa), BLU27_RS03585 (WP_092650525.1, 341 aa), BLU27_RS04735 (WP_241827986.1, 233 aa), BLU27_RS06850 (WP_092651666.1, 356 aa), BLU27_RS07395 (WP_092651824.1, 340 aa), BLU27_RS07460 (WP_092651848.1, 353 aa), BLU27_RS11010 (WP_092652968.1, 397 aa), BLU27_RS17890 (WP_092654814.1, 349 aa), BLU27_RS17950 (WP_157728632.1, 309 aa), BLU27_RS17970 (WP_241828026.1, 131 aa), BLU27_RS17980 (WP_092654829.1, 391 aa), BLU27_RS18005 (WP_092654832.1, 385 aa), BLU27_RS19180 (WP_092655051.1, 393 aa), BLU27_RS20535 (WP_092655286.1, 350 aa), BLU27_RS20540 (WP_092655287.1, 331 aa), BLU27_RS23535 (WP_092658144.1, 394 aa)
- Gld, Glucose 1-dehydrogenase (COG2303; EC 1.1.5.9): BLU27_RS09900 (WP_092652618.1, 731 aa), BLU27_RS13245 (WP_092653726.1, 535 aa), BLU27_RS13805 (WP_092653917.1, 602 aa)
- Gnl, Gluconolactonase (COG3386; EC 3.1.1.17): BLU27_RS01980 (WP_092650004.1, 286 aa), BLU27_RS12640 (WP_092653521.1, 678 aa), BLU27_RS26365 (WP_092656276.1, 306 aa)
- GntF, Gluconate kinase (COG1070; EC 2.7.1.12): BLU27_RS01335 (WP_092649801.1, 483 aa), BLU27_RS01835 (WP_092649957.1, 480 aa), BLU27_RS17810 (WP_092654803.1, 472 aa), BLU27_RS20500 (WP_092655281.1, 514 aa), BLU27_RS26895 (WP_092656388.1, 555 aa), BLU27_RS26920 (WP_092656394.1, 510 aa), BLU27_RS26975 (WP_092656414.1, 487 aa)
- Gad, Gluconate dehydratase (COG4948; EC 4.2.1.39): BLU27_RS00465 (WP_092649512.1, 419 aa), BLU27_RS01080 (WP_092649718.1, 397 aa), BLU27_RS01300 (WP_092649786.1, 425 aa), BLU27_RS08305 (WP_092652113.1, 362 aa), BLU27_RS10440 (WP_092652790.1, 320 aa), BLU27_RS11465 (WP_092653119.1, 391 aa), BLU27_RS11620 (WP_092653170.1, 382 aa), BLU27_RS11730 (WP_092653210.1, 379 aa), BLU27_RS11735 (WP_092653212.1, 396 aa), BLU27_RS11740 (WP_092653214.1, 415 aa), BLU27_RS12520 (WP_092653488.1, 349 aa), BLU27_RS12525 (WP_172804945.1, 392 aa), BLU27_RS12995 (WP_092653635.1, 405 aa), BLU27_RS13980 (WP_092653977.1, 363 aa), BLU27_RS14235 (WP_092654057.1, 381 aa), BLU27_RS14355 (WP_092654093.1, 396 aa), BLU27_RS15995 (WP_092654498.1, 369 aa), BLU27_RS16630 (WP_241827470.1, 396 aa), BLU27_RS18405 (WP_092654906.1, 368 aa), BLU27_RS21600 (WP_092655515.1, 374 aa), BLU27_RS22950 (WP_092655726.1, 401 aa), BLU27_RS23840 (WP_092655871.1, 441 aa), BLU27_RS24120 (WP_092655914.1, 456 aa), BLU27_RS24925 (WP_092656051.1, 438 aa), BLU27_RS25220 (WP_092656096.1, 376 aa), BLU27_RS26235 (WP_092656254.1, 373 aa), BLU27_RS28300 (WP_092656829.1, 392 aa)
- CutA, Glyceraldehyde dehydrogenase large chain (COG1529; EC 1.2.99.8): BLU27_RS04690 (WP_092650877.1, 756 aa), BLU27_RS15185 (WP_157728549.1, 922 aa)
- CutB, Glyceraldehyde dehydrogenase medium chain (COG1319; EC 1.2.99.8): BLU27_RS04695 (WP_092650879.1, 295 aa)
- CutC, Glyceraldehyde dehydrogenase small chain (COG2080; EC 1.2.99.8): BLU27_RS04685 (WP_092650875.1, 168 aa), BLU27_RS15185 (WP_157728549.1, 922 aa)
- GarK, Glycerate 2-kinase (COG1929; EC 2.7.1.165): BLU27_RS24170 (WP_241827612.1, 368 aa)
Not found in this genome: GntK (COG3265), GckA (COG2379)
